One subsystem of AGORA2 Arthrobacter castelli DSM 16402, a genome-scale metabolic model of Arthrobacter castelli DSM 16402, version 2.01: 17 reactions and 13 genes.

1. Cytosine Deaminase, EC 3.5.4.1
   cytosine + H2O + H+ → Ammonium + uracil  (cytosol)
   Genes: g.207043.CDS.2401
   Rhea 20608; KEGG R00974; MetaNetX MNXR96927

2. Pyrimidine-Nucleoside Phosphorylase (Uracil), EC 2.4.2.2, 2.4.2.3
   phosphate + Uridine ⇌ alpha-D-Ribose 1-phosphate + uracil  (cytosol)
   Genes: g.207043.CDS.1699
   Rhea 24391; KEGG R01876; MetaNetX MNXR103377

3. dCTP aminohydrolase (dUMP-forming)
   dCTP + 2 H2O → dUMP + Ammonium + Diphosphate  (cytosol)
   Genes: g.207043.CDS.1300
   MetaNetX MNXR93919

4. 5-Nucleotidase (dUMP), EC 3.1.3.5, 3.1.3.89
   dUMP + H2O → Deoxyuridine + phosphate  (cytosol)
   Genes: g.207043.CDS.1464
   Rhea 29358; KEGG R02102; MetaNetX MNXR102028

5. Dihydropyrimidinase (5, 6-Dihydrouracil), EC 3.5.2.2
   5,6-dihydrouracil + H2O → N-carbamoyl-beta-alaninate + H+  (cytosol)
   Genes: g.207043.CDS.2794 or g.207043.CDS.1076 or g.207043.CDS.4086 or g.207043.CDS.4155
   Rhea 16124; KEGG R02269; MetaNetX MNXR97432

6. B-Ureidopropionase, EC 3.5.1.6
   N-carbamoyl-beta-alaninate + H2O + 2 H+ → beta-alanine + CO2 + Ammonium  (cytosol)
   Genes: g.207043.CDS.4239
   KEGG R00905; MetaNetX MNXR96347

7. Dihydropyrimidinase (Dihydrothymine), EC 3.5.2.2
   5,6-dihydrothymine + H2O → 3-Ureidoisobutyrate + H+  (cytosol)
   Genes: g.207043.CDS.2794 or g.207043.CDS.1076 or g.207043.CDS.4086 or g.207043.CDS.4155
   MetaNetX MNXR97433

8. Beta-Ureidopropionase (D-3-Amino-Isobutanoate Forming)
   3-Ureidoisobutyrate + H2O + 2 H+ → D-3-Amino-isobutanoate + CO2 + Ammonium  (cytosol)
   Genes: g.207043.CDS.4239
   MetaNetX MNXR96346

9. DUTP Diphosphatase, EC 3.6.1.-, 3.6.1.23, 3.6.1.9
   dUTP + H2O → dUMP + H+ + Diphosphate  (cytosol)
   Genes: g.207043.CDS.2781 or g.207043.CDS.402
   Rhea 10251; KEGG R02100; MetaNetX MNXR97822

10. 5-Methylcytosine aminohydrolase, EC 3.5.4.1
   5-Methylcytosine + H2O + H+ → Ammonium + Thymine  (cytosol)
   Genes: g.207043.CDS.2401
   MetaNetX MNXR83288

11. Thymidine Phosphorylase, EC 2.4.2.2, 2.4.2.4
   phosphate + Thymidine ⇌ 2-Deoxy-D-ribose 1-phosphate + Thymine  (cytosol)
   Genes: g.207043.CDS.1432
   KEGG R01570; MetaNetX MNXR104887

12. 5-Nucleotidase (UMP), EC 3.1.3.5
   H2O + UMP → phosphate + Uridine  (cytosol)
   Genes: g.207043.CDS.1464
   Rhea 29362; KEGG R00963; MetaNetX MNXR102032

13. 5-Nucleotidase (dCMP), EC 3.1.3.5, 3.1.3.89
   dCMP + H2O → Deoxycytidine + phosphate  (cytosol)
   Genes: g.207043.CDS.1464
   Rhea 29366; KEGG R01664; MetaNetX MNXR102033

14. Deoxycytidine Deaminase, EC 3.5.4.5
   Deoxycytidine + H2O + H+ → Deoxyuridine + Ammonium  (cytosol)
   Genes: g.207043.CDS.1300 or g.207043.CDS.1684
   Rhea 13436; KEGG R02485; MetaNetX MNXR97207

15. 5-Nucleotidase (CMP), EC 3.1.3.5, 3.1.3.91
   CMP + H2O → Cytidine + phosphate  (cytosol)
   Genes: g.207043.CDS.1464
   Rhea 29370; KEGG R00511; MetaNetX MNXR102034

16. Cytidine Deaminase, EC 3.5.4.5
   Cytidine + H2O + H+ → Ammonium + Uridine  (cytosol)
   Genes: g.207043.CDS.1300 or g.207043.CDS.1684
   Rhea 16072; KEGG R01878; MetaNetX MNXR97039

17. 5-Nucleotidase (dTMP), EC 3.1.3.35, 3.1.3.5, 3.1.3.89
   dTMP + H2O → phosphate + Thymidine  (cytosol)
   Genes: g.207043.CDS.1464
   Rhea 11083; KEGG R01569; MetaNetX MNXR102035

Genes: g.207043.CDS.4239, g.207043.CDS.2401, g.207043.CDS.1300, g.207043.CDS.1684, g.207043.CDS.2794, g.207043.CDS.1076, g.207043.CDS.4086, g.207043.CDS.4155, g.207043.CDS.2781, g.207043.CDS.402, g.207043.CDS.1464, g.207043.CDS.1699, g.207043.CDS.1432

Subsystem: Pyrimidine catabolism